Pathway: Selenocompound metabolism - Borreliella bissettii
KEGG pathway bbs00450
Organism: Borreliella bissettii (Prokaryotes > Bacteria > Spirochaetota > Borreliella)
Derived from the reference map by orthology, which does not show that the pathway is active here.
Only part of this genome's gene assignments is listed here.
Class: Metabolism > Metabolism of other amino acids

Reactions
  L-Selenocysteine => L-Alanine + Hydrogen selenide. L-Selenocysteine + Reduced acceptor <=> Hydrogen selenide + L-Alanine + Acceptor (R03599, EC 4.4.1.16). Catalysed by cysteine desulfurase / selenocysteine lyase: BbiDN127_0083.
  L-Selenomethionine => Selenomethionyl-tRNA(Met). ATP + L-Selenomethionine + tRNA(Met) <=> AMP + Diphosphate + Selenomethionyl-tRNA(Met) (R04773, EC 6.1.1.10). Catalysed by methionyl-tRNA synthetase: metG (BbiDN127_0591).
  Selenite => Hydrogen selenide. Hydrogen selenide + 3 NADP+ + 3 H2O <=> Selenite + 3 NADPH + 5 H+ (R03596, EC 1.8.1.9). Catalysed by thioredoxin reductase (NADPH): trxB (BbiDN127_0519).
  Methylselenic acid => Methaneselenol. 2 NADPH + 2 H+ + Methylselenic acid <=> 2 NADP+ + 2 H2O + Methaneselenol (R09372, EC 1.8.1.9). Catalysed by thioredoxin reductase (NADPH): trxB.
